# Butanoate metabolism - Allosphingosinicella flava
KEGG pathway sflv00650
Organism: Allosphingosinicella flava (Prokaryotes > Bacteria > Alphaproteobacteria > Allosphingosinicella)
Projected from a reference pathway through KEGG orthologs, so not all of it need apply to this organism.
Class: Metabolism > Carbohydrate metabolism

## Reactions
* Acetyl-CoA <=> Acetoacetyl-CoA. 2 Acetyl-CoA <=> CoA + Acetoacetyl-CoA (R00238, EC 2.3.1.9). Catalysed by acetyl-CoA C-acetyltransferase: IC614_05370, IC614_06400.
* Acetoacetate <=> (R)-3-Hydroxybutanoate. (R)-3-Hydroxybutanoate + NAD+ <=> Acetoacetate + NADH + H+ (R01361, EC 1.1.1.30). Catalysed by 3-hydroxybutyrate dehydrogenase: IC614_10795.
* Succinate semialdehyde => Succinate. Succinate semialdehyde + NAD+ + H2O <=> Succinate + NADH + H+ (R00713, EC 1.2.1.16). Catalysed by succinate-semialdehyde dehydrogenase / glutarate-semialdehyde dehydrogenase: IC614_04000.
* Succinate semialdehyde => Succinate. Succinate semialdehyde + NADP+ + H2O <=> Succinate + NADPH + H+ (R00714, EC 1.2.1.16, 1.2.1.79). Catalysed by succinate-semialdehyde dehydrogenase / glutarate-semialdehyde dehydrogenase: IC614_04000.
* Acetoacetate <=> Acetoacetyl-CoA. Succinyl-CoA + Acetoacetate <=> Succinate + Acetoacetyl-CoA (R00410, EC 2.8.3.5). Catalysed by 3-oxoacid CoA-transferase subunit A: IC614_00775; 3-oxoacid CoA-transferase subunit B: IC614_00785.
* Succinate <=> Fumarate. Quinone + Succinate <=> Hydroquinone + Fumarate (R02164, EC 1.3.5.1). Catalysed by succinate dehydrogenase flavoprotein subunit: IC614_07220; succinate dehydrogenase iron-sulfur subunit: IC614_07200; succinate dehydrogenase cytochrome b subunit: sdhC (IC614_07230); succinate dehydrogenase membrane anchor subunit: sdhD (IC614_07225).
* Pyruvate => (S)-2-Acetolactate. (S)-2-Acetolactate + CO2 <=> 2 Pyruvate (R00226, EC 2.2.1.6). Catalysed by acetolactate synthase I/II/III large subunit: IC614_00760.
* Pyruvate => Acetyl-CoA. 2 Reduced ferredoxin + Acetyl-CoA + CO2 + 2 H+ <=> 2 Oxidized ferredoxin + Pyruvate + CoA (R01196, EC 1.2.7.11). Catalysed by 2-oxoglutarate/2-oxoacid ferredoxin oxidoreductase subunit alpha: IC614_01880; 2-oxoglutarate/2-oxoacid ferredoxin oxidoreductase subunit beta: IC614_01885.
* Crotonoyl-CoA <=> (S)-3-Hydroxybutanoyl-CoA. (S)-3-Hydroxybutanoyl-CoA <=> Crotonoyl-CoA + H2O (R03026, EC 4.2.1.17). Catalysed by enoyl-CoA hydratase: IC614_05500.
* (S)-3-Hydroxybutanoyl-CoA <=> Acetoacetyl-CoA. (S)-3-Hydroxybutanoyl-CoA + NAD+ <=> Acetoacetyl-CoA + NADH + H+ (R01975, EC 1.1.1.35). Catalysed by 3-hydroxyacyl-CoA dehydrogenase: IC614_12195.
* (R)-3-Hydroxybutanoyl-CoA <=> Acetoacetyl-CoA. (R)-3-Hydroxybutanoyl-CoA + NADP+ <=> Acetoacetyl-CoA + NADPH + H+ (R01977, EC 1.1.1.36). Catalysed by acetoacetyl-CoA reductase: phbB (IC614_10990).
* (R)-3-Hydroxybutanoyl-CoA <=> Poly-beta-hydroxybutyrate. n (R)-3-Hydroxybutanoyl-CoA <=> Poly-beta-hydroxybutyrate + n CoA (R04254, EC 2.3.1.304). Catalysed by poly[(R)-3-hydroxyalkanoate] polymerase subunit PhaC: phaC (IC614_11490).
* Poly-beta-hydroxybutyrate <=> (R)-3-((R)-3-Hydroxybutanoyloxy)butanoate. Poly-beta-hydroxybutyrate + H2O <=> Poly[(R)-3-hydroxybutanoate]x + (R)-3-((R)-3-Hydroxybutanoyloxy)butanoate (R05118, EC 3.1.1.75). Catalysed by poly(3-hydroxybutyrate) depolymerase: IC614_06415.
* Succinyl-CoA <=> Succinate. Succinyl-CoA + Acetate <=> Acetyl-CoA + Succinate (R10343, EC 2.8.3.18). Catalysed by succinyl-CoA:acetate CoA-transferase: IC614_11730.
